CDP-diacylglycerol biosynthesis in Candidatus Ruthia endofausta

Class: Phospholipid metabolism. Proteins placed by automatic annotation (unreviewed entries).

Sub-pathway: CDP-diacylglycerol from sn-glycerol 3-phosphate
Step 3 of 3: phosphatidate cytidylyltransferase (EC 2.7.7.41). Genes: HUE58_05770 (A0A6N0HQJ3)
  a 1,2-diacyl-sn-glycero-3-phosphate + CTP + H(+) = a CDP-1,2-diacyl-sn-glycerol + diphosphate [RHEA:16229]
